(S)-allantoin degradation in Clarias magur

Class: Nitrogen metabolism. Proteins placed by automatic annotation (unreviewed entries).

Sub-pathway: allantoate from (S)-allantoin
Step 1 of 1: allantoinase (EC 3.5.2.5). Genes: DAT39_011842 (A0A8J4UFL8)
  (S)-allantoin + H2O = allantoate + H(+) [RHEA:17029]
